A KEGG organism pathway
Organism: Candidatus Rhabdochlamydia oedothoracis (Prokaryotes > Bacteria > Chlamydiota > Rhabdochlamydia)
Genes are placed on KEGG's reference pathway by orthology. The organism may not use every step.

[Reaction sequence 1]
1) Acetyl-CoA + Oxaloacetate <=> Citrate. Citrate + CoA <=> Acetyl-CoA + H2O + Oxaloacetate (R00351, EC 2.3.3.1). Catalysed by citrate synthase: RHABOEDO_001279.
2) Citrate <=> Isocitrate. Citrate <=> cis-Aconitate + H2O (R01325, EC 4.2.1.3). Catalysed by aconitate hydratase A / 2-methylisocitrate dehydratase: RHABOEDO_000528. Then: Isocitrate <=> cis-Aconitate + H2O (R01900, EC 4.2.1.3). Catalysed by aconitate hydratase A / 2-methylisocitrate dehydratase: RHABOEDO_000528. Alternatively: Citrate <=> Isocitrate (R01324, EC 4.2.1.3). Catalysed by aconitate hydratase A / 2-methylisocitrate dehydratase: RHABOEDO_000528.
3) Isocitrate => 2-Oxoglutarate. Isocitrate + NADP+ <=> Oxalosuccinate + NADPH + H+ (R01899, EC 1.1.1.42). Catalysed by isocitrate dehydrogenase: RHABOEDO_001710. Then: Oxalosuccinate <=> 2-Oxoglutarate + CO2 (R00268, EC 1.1.1.42). Catalysed by isocitrate dehydrogenase: RHABOEDO_001710. Alternatively: Isocitrate + NADP+ <=> 2-Oxoglutarate + CO2 + NADPH + H+ (R00267, EC 1.1.1.42). Catalysed by isocitrate dehydrogenase: RHABOEDO_001710.
4) 2-Oxoglutarate + Enzyme N6-(lipoyl)lysine => [Dihydrolipoyllysine-residue succinyltransferase] S-succinyldihydrolipoyllysine. 2-Oxoglutarate + Thiamin diphosphate <=> 3-Carboxy-1-hydroxypropyl-ThPP + CO2 (R00621, EC 1.2.4.2). Catalysed by 2-oxoglutarate dehydrogenase E1 component: RHABOEDO_000939. Then: 3-Carboxy-1-hydroxypropyl-ThPP + Enzyme N6-(lipoyl)lysine <=> [Dihydrolipoyllysine-residue succinyltransferase] S-succinyldihydrolipoyllysine + Thiamin diphosphate (R03316, EC 1.2.4.2). Catalysed by 2-oxoglutarate dehydrogenase E1 component: RHABOEDO_000939. Alternatively: 2-Oxoglutarate + Enzyme N6-(lipoyl)lysine <=> [Dihydrolipoyllysine-residue succinyltransferase] S-succinyldihydrolipoyllysine + CO2 (R01700, EC 1.2.4.2). Catalysed by 2-oxoglutarate dehydrogenase E1 component: RHABOEDO_000939.
5) [Dihydrolipoyllysine-residue succinyltransferase] S-succinyldihydrolipoyllysine <=> Succinyl-CoA + Enzyme N6-(dihydrolipoyl)lysine. Succinyl-CoA + Enzyme N6-(dihydrolipoyl)lysine <=> CoA + [Dihydrolipoyllysine-residue succinyltransferase] S-succinyldihydrolipoyllysine (R02570, EC 2.3.1.61). Catalysed by 2-oxoglutarate dehydrogenase E2 component (dihydrolipoamide succinyltransferase): RHABOEDO_000938, RHABOEDO_001715.
6) Enzyme N6-(dihydrolipoyl)lysine <=> Enzyme N6-(lipoyl)lysine. Enzyme N6-(dihydrolipoyl)lysine + NAD+ <=> Enzyme N6-(lipoyl)lysine + NADH + H+ (R07618, EC 1.8.1.4). Catalysed by dihydrolipoyl dehydrogenase: RHABOEDO_000043, RHABOEDO_000937.
7) Succinyl-CoA <=> Succinate. ATP + Succinate + CoA <=> ADP + Orthophosphate + Succinyl-CoA (R00405, EC 6.2.1.5). Catalysed by succinyl-CoA synthetase alpha subunit: RHABOEDO_001361; succinyl-CoA synthetase beta subunit: RHABOEDO_001362.
8) Succinate <=> Fumarate. Quinone + Succinate <=> Hydroquinone + Fumarate (R02164, EC 1.3.5.1). Catalysed by succinate dehydrogenase flavoprotein subunit: RHABOEDO_000262; succinate dehydrogenase iron-sulfur subunit: RHABOEDO_000263; succinate dehydrogenase cytochrome b subunit: RHABOEDO_000261.
9) Fumarate <=> (S)-Malate. (S)-Malate <=> Fumarate + H2O (R01082, EC 4.2.1.2). Catalysed by fumarate hydratase, class II: RHABOEDO_000848.
10) (S)-Malate <=> Oxaloacetate. (S)-Malate + NAD+ <=> Oxaloacetate + NADH + H+ (R00342, EC 1.1.1.37). Catalysed by malate dehydrogenase: RHABOEDO_001280.

[Reaction sequence 2]
1) Pyruvate + Thiamin diphosphate => 2-(alpha-Hydroxyethyl)thiamine diphosphate. Pyruvate + Thiamin diphosphate <=> 2-(alpha-Hydroxyethyl)thiamine diphosphate + CO2 (R00014, EC 1.2.4.1). Catalysed by pyruvate dehydrogenase E1 component subunit alpha: RHABOEDO_000748; pyruvate dehydrogenase E1 component subunit beta: RHABOEDO_000749.
2) 2-(alpha-Hydroxyethyl)thiamine diphosphate + Enzyme N6-(lipoyl)lysine <=> [Dihydrolipoyllysine-residue acetyltransferase] S-acetyldihydrolipoyllysine + Thiamin diphosphate (R03270, EC 1.2.4.1). Catalysed by pyruvate dehydrogenase E1 component subunit alpha: RHABOEDO_000748; pyruvate dehydrogenase E1 component subunit beta: RHABOEDO_000749.
3) [Dihydrolipoyllysine-residue acetyltransferase] S-acetyldihydrolipoyllysine <=> Acetyl-CoA + Enzyme N6-(dihydrolipoyl)lysine. Acetyl-CoA + Enzyme N6-(dihydrolipoyl)lysine <=> CoA + [Dihydrolipoyllysine-residue acetyltransferase] S-acetyldihydrolipoyllysine (R02569, EC 2.3.1.12). Catalysed by pyruvate dehydrogenase E2 component (dihydrolipoyllysine-residue acetyltransferase): RHABOEDO_000750.
Alternative to steps 1-3: Pyruvate => Acetyl-CoA. Pyruvate + CoA + NAD+ <=> Acetyl-CoA + CO2 + NADH + H+ (R00209, EC 1.2.1.104). Catalysed by pyruvate dehydrogenase E1 component subunit alpha: RHABOEDO_000748; pyruvate dehydrogenase E1 component subunit beta: RHABOEDO_000749; dihydrolipoyl dehydrogenase: RHABOEDO_000043, RHABOEDO_000937; pyruvate dehydrogenase E2 component (dihydrolipoyllysine-residue acetyltransferase): RHABOEDO_000750.
4) Enzyme N6-(dihydrolipoyl)lysine <=> Enzyme N6-(lipoyl)lysine. Reaction R07618 (RHABOEDO_000043, RHABOEDO_000937), as in step 6 of reaction sequence 1.

[Further reactions]
Oxaloacetate => Phosphoenolpyruvate. GTP + Oxaloacetate <=> GDP + Phosphoenolpyruvate + CO2 (R00431, EC 4.1.1.32). Catalysed by phosphoenolpyruvate carboxykinase (GTP): RHABOEDO_001637.
Oxaloacetate => Phosphoenolpyruvate. ITP + Oxaloacetate <=> IDP + Phosphoenolpyruvate + CO2 (R00726, EC 4.1.1.32). Catalysed by phosphoenolpyruvate carboxykinase (GTP): RHABOEDO_001637.

Name of this pathway: Citrate cycle (TCA cycle) - Candidatus Rhabdochlamydia oedothoracis
KEGG pathway rhaw00020
Class: Metabolism > Carbohydrate metabolism

[Modules complete in this genome]
Citrate cycle, first carbon oxidation, oxaloacetate => 2-oxoglutarate (M00010)
Citrate cycle, second carbon oxidation, 2-oxoglutarate => oxaloacetate (M00011)
Citrate cycle (TCA cycle, Krebs cycle) (M00009)
Pyruvate oxidation, pyruvate => acetyl-CoA (M00307)
